Tricarboxylic acid cycle in Rhizopus azygosporus

Class: Carbohydrate metabolism. Proteins placed by automatic annotation (unreviewed entries).

Sub-pathway: fumarate from succinate (eukaryal route)
Step 1 of 1: succinate dehydrogenase (EC 1.3.5.1). Genes: SDH1 (CU097_001745, A0A367IU31), SDH2_2 (CU097_010815, A0A367JN54), SDH2_1 (CU097_006237, A0A367JRL3), CU097_013175 (A0A367K4L0), SDH2_3 (CU097_014670, A0A367K907)
  a quinone + succinate = fumarate + a quinol [RHEA:40523]

Not placed at a step:
Other members. Genes: SUCLA2 (CU097_001641, A0A367K298)
